Glutathione biosynthesis in Thalassorhabdomicrobium marinisediminis

Class: Sulfur metabolism. Proteins placed by automatic annotation (unreviewed entries).

Sub-pathway: glutathione from L-cysteine and L-glutamate
Step 2 of 2: glutathione synthase (EC 6.3.2.3). Genes: gshB (DC363_04735, A0A2T7FZ72)
  gamma-L-glutamyl-L-cysteine + glycine + ATP = glutathione + ADP + phosphate + H(+) [RHEA:13557]
